MapMan bin: Protein homeostasis > ubiquitin-proteasome system > 26S proteasome > 19S regulatory particle > non-ATPase components > regulatory component RPN2
Species: Brassica napus
Database: MapMan bin assignment (PLAZA 5.0)
Identifier: 19.2.5.2.2.2
Parent bin: Protein homeostasis > ubiquitin-proteasome system > 26S proteasome > 19S regulatory particle > non-ATPase components

Genes assigned to this bin (6):
A03p18290 A04p25270 A05p12870 C03p21340 C04p16890 C04p62330
